Selenocysteinyl-tRNA(Sec) biosynthesis in Propionibacterium cyclohexanicum

Class: Aminoacyl-tRNA biosynthesis. Proteins placed by automatic annotation (unreviewed entries).

Sub-pathway: L-seryl-tRNA(Sec) from L-serine and tRNA(Sec)
Step 1 of 1: serine--tRNA ligase (EC 6.1.1.11). Genes: serS (SAMN05443377_1137, A0A1H9SFM3)
  tRNA(Ser) + L-serine + ATP = L-seryl-tRNA(Ser) + AMP + diphosphate + H(+) [RHEA:12292]
  tRNA(Sec) + L-serine + ATP = L-seryl-tRNA(Sec) + AMP + diphosphate + H(+) [RHEA:42580]
